Nicotinate and nicotinamide metabolism - Robbsia andropogonis
KEGG pathway rand00760
Organism: Robbsia andropogonis (Prokaryotes > Bacteria > Betaproteobacteria > Robbsia)
The steps and any description are KEGG's general ones. This genome's genes are matched to them by orthology.
Only part of this genome's gene assignments is listed here.
Class: Metabolism > Metabolism of cofactors and vitamins

Reactions
  Iminoaspartate => Quinolinate. Quinolinate + 2 H2O + Orthophosphate <=> Iminoaspartate + Glycerone phosphate (R04292, EC 2.5.1.72). Catalysed by quinolinate synthase: nadA (ACQUFY_20230).
  Quinolinate => Nicotinate D-ribonucleotide. Nicotinate D-ribonucleotide + Diphosphate + CO2 <=> Quinolinate + 5-Phospho-alpha-D-ribose 1-diphosphate (R03348, EC 2.4.2.19). Catalysed by nicotinate-nucleotide pyrophosphorylase (carboxylating): nadC (ACQUFY_16035).
  Nicotinate D-ribonucleotide <=> Nicotinate. Nicotinate D-ribonucleotide + Diphosphate + ADP + Orthophosphate <=> Nicotinate + 5-Phospho-alpha-D-ribose 1-diphosphate + ATP + H2O + H+ (R01724, EC 6.3.4.21). Catalysed by nicotinate phosphoribosyltransferase: pncB (ACQUFY_12585).
  Nicotinate D-ribonucleotide => Nicotinate D-ribonucleoside. Nicotinate D-ribonucleotide + H2O <=> Nicotinate D-ribonucleoside + Orthophosphate (R03346, EC 3.1.3.5). Catalysed by 5'/3'-nucleotidase: surE (ACQUFY_02190), surE (ACQUFY_10115).
  Deamino-NAD+ => Nicotinate D-ribonucleotide. Deamino-NAD+ + H2O <=> AMP + Nicotinate D-ribonucleotide (R03004, EC 3.6.1.22). Catalysed by NAD+ diphosphatase: nudC (ACQUFY_10570).
  NAD+ => Nicotinamide D-ribonucleotide. NAD+ + H2O <=> AMP + Nicotinamide D-ribonucleotide (R00103, EC 3.6.1.22). Catalysed by NAD+ diphosphatase: nudC.
  Nicotinamide D-ribonucleotide => Nicotinamide-beta-riboside. Nicotinamide D-ribonucleotide + H2O <=> Nicotinamide-beta-riboside + Orthophosphate (R02323, EC 3.1.3.5). Catalysed by 5'/3'-nucleotidase: surE.
